Organism: Defluviitoga tunisiensis. Proteins placed by automatic annotation (unreviewed entries).

Sub-pathway: sn-glycerol 3-phosphate from glycerol
Step 1 of 1: glycerol kinase (EC 2.7.1.30). Genes: glpK (DTL3_0851, A0A0C7NXY0)
  glycerol + ATP = sn-glycerol 3-phosphate + ADP + H(+) [RHEA:21644]

Pathway: glycerol degradation via glycerol kinase pathway (polyol metabolism) in Defluviitoga tunisiensis.
